Organism: Clostridium carboxidivorans P7. Proteins placed by automatic annotation (unreviewed entries).

Sub-pathway: L-leucine from 3-methyl-2-oxobutanoate
Step 1 of 4: 2-isopropylmalate synthase (EC 2.3.3.13). Genes: leuA (CcarbDRAFT_1050, C6PQI3)
  3-methyl-2-oxobutanoate + acetyl-CoA + H2O = (2S)-2-isopropylmalate + CoA + H(+) [RHEA:21524]
Step 2 of 4: 3-isopropylmalate dehydratase (EC 4.2.1.33). Genes: leuD (CcarbDRAFT_1048, C6PQI1), leuC (CcarbDRAFT_1049, C6PQI2)
  (2R,3S)-3-isopropylmalate = (2S)-2-isopropylmalate [RHEA:32287]
Step 3 of 4: 3-isopropylmalate dehydrogenase (EC 1.1.1.85). Genes: leuB (CcarbDRAFT_1047, C6PQI0)
  (2R,3S)-3-isopropylmalate + NAD(+) = 4-methyl-2-oxopentanoate + CO2 + NADH [RHEA:32271]
Step 4 of 4: branched-chain-amino-acid transaminase (EC 2.6.1.42). Genes: CcarbDRAFT_5132 (C6Q264)
  L-leucine + 2-oxoglutarate = 4-methyl-2-oxopentanoate + L-glutamate [RHEA:18321]
  L-isoleucine + 2-oxoglutarate = (S)-3-methyl-2-oxopentanoate + L-glutamate [RHEA:24801]
  L-valine + 2-oxoglutarate = 3-methyl-2-oxobutanoate + L-glutamate [RHEA:24813]

Pathway: L-leucine biosynthesis (amino-acid biosynthesis) in Clostridium carboxidivorans P7.
